Vesicle trafficking > post-Golgi trafficking > clathrin coated vesicle (CCV) machinery > AP-2 cargo adaptor complex
Zea mays, MapMan bin assignment (PLAZA 5.0)

Identifier: 22.3.1.3
Parent bin: Vesicle trafficking > post-Golgi trafficking > clathrin coated vesicle (CCV) machinery
Child terms with annotated genes: Vesicle trafficking > post-Golgi trafficking > clathrin coated vesicle (CCV) machinery > AP-2 cargo adaptor complex > large subunit alpha (AP2A) (1); Vesicle trafficking > post-Golgi trafficking > clathrin coated vesicle (CCV) machinery > AP-2 cargo adaptor complex > large subunit beta (AP1/2B) (2); Vesicle trafficking > post-Golgi trafficking > clathrin coated vesicle (CCV) machinery > AP-2 cargo adaptor complex > medium subunit mu (AP2M) (1); Vesicle trafficking > post-Golgi trafficking > clathrin coated vesicle (CCV) machinery > AP-2 cargo adaptor complex > small subunit sigma (AP2S) (1)

Vesicle trafficking > post-Golgi trafficking > clathrin coated vesicle (CCV) machinery > AP-2 cargo adaptor complex > large subunit alpha (AP2A) (1):
- LOC100280063 (uncharacterized LOC100280063)

Vesicle trafficking > post-Golgi trafficking > clathrin coated vesicle (CCV) machinery > AP-2 cargo adaptor complex > large subunit beta (AP1/2B) (2):
LOC103634981, LOC103639126

Vesicle trafficking > post-Golgi trafficking > clathrin coated vesicle (CCV) machinery > AP-2 cargo adaptor complex > medium subunit mu (AP2M) (1):
LOC100283476

Vesicle trafficking > post-Golgi trafficking > clathrin coated vesicle (CCV) machinery > AP-2 cargo adaptor complex > small subunit sigma (AP2S) (1):
- AP-17 (AP-2 complex subunit sigma)
